Organism: Aeromicrobium chenweiae. Proteins placed by automatic annotation (unreviewed entries).

Sub-pathway: D-glyceraldehyde 3-phosphate and acetaldehyde from 2-deoxy-alpha-D-ribose 1-phosphate
Step 2 of 2: deoxyribose-phosphate aldolase (EC 4.1.2.4). Genes: deoC (C3E78_14020, A0A2S0WPM5)
  2-deoxy-D-ribose 5-phosphate = D-glyceraldehyde 3-phosphate + acetaldehyde [RHEA:12821]

Pathway: 2-deoxy-D-ribose 1-phosphate degradation (carbohydrate degradation) in Aeromicrobium chenweiae.
